Organism: Hevea brasiliensis. Proteins placed by automatic annotation (unreviewed entries).

Other members. Genes: GH714_019602 (A0A6A6MF87), GH714_019442 (A0A6A6MGG3), GH714_038941 (A0A6A6MNK1)

Pathway: phospholipid metabolism (lipid metabolism) in Hevea brasiliensis.
